# MELO3C016540 targets

Organism: Cucumis melo
Source: PlantRegMap
Method: promoter scan with the factor's binding motif, no further support

Genes with the motif in their promoter (487):
MELO3C000018 MELO3C000034 MELO3C000073 MELO3C000389 MELO3C000443 MELO3C000574 MELO3C000961 MELO3C000985 MELO3C001844 MELO3C002151 MELO3C002154 MELO3C002157 MELO3C002169 MELO3C002188 MELO3C002263 MELO3C002422 MELO3C002452 MELO3C002480 MELO3C002491 MELO3C002529 MELO3C002555 MELO3C002583 MELO3C002596 MELO3C002602 MELO3C002665
MELO3C002698 MELO3C002729 MELO3C002792 MELO3C002807 MELO3C002864 MELO3C002900 MELO3C002983 MELO3C002985 MELO3C003007 MELO3C003078 MELO3C003123 MELO3C003125 MELO3C003151 MELO3C003164 MELO3C003271 MELO3C003437 MELO3C003456 MELO3C003555 MELO3C003560 MELO3C003573 MELO3C003635 MELO3C003659 MELO3C003708 MELO3C003735 MELO3C003780
MELO3C003784 MELO3C003789 MELO3C003800 MELO3C003819 MELO3C003841 MELO3C003903 MELO3C003957 MELO3C003960 MELO3C004045 MELO3C004051 MELO3C004063 MELO3C004114 MELO3C004218 MELO3C004286 MELO3C004326 MELO3C004402 MELO3C004417 MELO3C004484 MELO3C004486 MELO3C004669 MELO3C004676 MELO3C004823 MELO3C004882 MELO3C004892 MELO3C004933
MELO3C004937 MELO3C004946 MELO3C005033 MELO3C005062 MELO3C005070 MELO3C005143 MELO3C005223 MELO3C005349 MELO3C005395 MELO3C005425 MELO3C005464 MELO3C005500 MELO3C005504 MELO3C005586 MELO3C005595 MELO3C005711 MELO3C005834 MELO3C005887 MELO3C005908 MELO3C005930 MELO3C005993 MELO3C006086 MELO3C006106 MELO3C006133 MELO3C006170
MELO3C006187 MELO3C006352 MELO3C006401 MELO3C006498 MELO3C006721 MELO3C006804 MELO3C007040 MELO3C007061 MELO3C007144 MELO3C007145 MELO3C007243 MELO3C007255 MELO3C007316 MELO3C007317 MELO3C007340 MELO3C007400 MELO3C007440 MELO3C007546 MELO3C007595 MELO3C007599 MELO3C007642 MELO3C007672 MELO3C007684 MELO3C007719 MELO3C007833
MELO3C007859 MELO3C007860 MELO3C007920 MELO3C007954 MELO3C007962 MELO3C008015 MELO3C008137 MELO3C008272 MELO3C008278 MELO3C008300 MELO3C008363 MELO3C008451 MELO3C008621 MELO3C008649 MELO3C008684 MELO3C008727 MELO3C008754 MELO3C008790 MELO3C008959 MELO3C008965 MELO3C008966 MELO3C008979 MELO3C008980 MELO3C008999 MELO3C009026
MELO3C009145 MELO3C009152 MELO3C009168 MELO3C009183 MELO3C009210 MELO3C009228 MELO3C009322 MELO3C009349 MELO3C009376 MELO3C009380 MELO3C009438 MELO3C009440 MELO3C009517 MELO3C009534 MELO3C009535 MELO3C009564 MELO3C009572 MELO3C009579 MELO3C009613 MELO3C009896 MELO3C009980 MELO3C010053 MELO3C010081 MELO3C010192 MELO3C010299
MELO3C010318 MELO3C010405 MELO3C010418 MELO3C010463 MELO3C010476 MELO3C010552 MELO3C010634 MELO3C010668 MELO3C010680 MELO3C010767 MELO3C010795 MELO3C010814 MELO3C010938 MELO3C011051 MELO3C011114 MELO3C011118 MELO3C011149 MELO3C011220 MELO3C011277 MELO3C011351 MELO3C011424 MELO3C011449 MELO3C011593 MELO3C011610 MELO3C011651
MELO3C011698 MELO3C011699 MELO3C011902 MELO3C012182 MELO3C012184 MELO3C012256 MELO3C012302 MELO3C012352 MELO3C012546 MELO3C012567 MELO3C012641 MELO3C012696 MELO3C012705 MELO3C012745 MELO3C012779 MELO3C012783 MELO3C012815 MELO3C012853 MELO3C012871 MELO3C012905 MELO3C012941 MELO3C012946 MELO3C012966 MELO3C013269 MELO3C013300
MELO3C013354 MELO3C013392 MELO3C013420 MELO3C013435 MELO3C013448 MELO3C013469 MELO3C013550 MELO3C013580 MELO3C013678 MELO3C013757 MELO3C013759 MELO3C013760 MELO3C013782 MELO3C013784 MELO3C013844 MELO3C013920 MELO3C013969 MELO3C014099 MELO3C014136 MELO3C014138 MELO3C014175 MELO3C014231 MELO3C014278 MELO3C014351 MELO3C014541
MELO3C014576 MELO3C014737 MELO3C014754 MELO3C014803 MELO3C014833 MELO3C014835 MELO3C014915 MELO3C014968 MELO3C015043 MELO3C015067 MELO3C015075 MELO3C015183 MELO3C015255 MELO3C015296 MELO3C015511 MELO3C015523 MELO3C015556 MELO3C015735 MELO3C015737 MELO3C015820 MELO3C015894 MELO3C016036 MELO3C016072 MELO3C016115 MELO3C016210
MELO3C016262 MELO3C016264 MELO3C016298 MELO3C016504 MELO3C016538 MELO3C016577 MELO3C016635 MELO3C016652 MELO3C016732 MELO3C016733 MELO3C016777 MELO3C016809 MELO3C016820 MELO3C016872 MELO3C017064 MELO3C017072 MELO3C017149 MELO3C017197 MELO3C017198 MELO3C017326 MELO3C017364 MELO3C017575 MELO3C017666 MELO3C017682 MELO3C017736
MELO3C017972 MELO3C017994 MELO3C018059 MELO3C018084 MELO3C018099 MELO3C018127 MELO3C018154 MELO3C018172 MELO3C018202 MELO3C018330 MELO3C018342 MELO3C018345 MELO3C018403 MELO3C018414 MELO3C018453 MELO3C018464 MELO3C018497 MELO3C018675 MELO3C018704 MELO3C018996 MELO3C018998 MELO3C019033 MELO3C019050 MELO3C019102 MELO3C019105
MELO3C019161 MELO3C019265 MELO3C019403 MELO3C019430 MELO3C019459 MELO3C019701 MELO3C019889 MELO3C019897 MELO3C019976 MELO3C020010 MELO3C020035 MELO3C020046 MELO3C020067 MELO3C020199 MELO3C020252 MELO3C020302 MELO3C020399 MELO3C020419 MELO3C020508 MELO3C020637 MELO3C020666 MELO3C020776 MELO3C020839 MELO3C020925 MELO3C020968
MELO3C020972 MELO3C020982 MELO3C021066 MELO3C021090 MELO3C021100 MELO3C021113 MELO3C021191 MELO3C021208 MELO3C021298 MELO3C021376 MELO3C021440 MELO3C021459 MELO3C021481 MELO3C021598 MELO3C021625 MELO3C021629 MELO3C021696 MELO3C021745 MELO3C021746 MELO3C021809 MELO3C021851 MELO3C021883 MELO3C021884 MELO3C021937 MELO3C021939
MELO3C021967 MELO3C021997 MELO3C022109 MELO3C022111 MELO3C022135 MELO3C022139 MELO3C022325 MELO3C022387 MELO3C022398 MELO3C022496 MELO3C022595 MELO3C022608 MELO3C022653 MELO3C022713 MELO3C022724 MELO3C022787 MELO3C022821 MELO3C022849 MELO3C022904 MELO3C022957 MELO3C023102 MELO3C023159 MELO3C023241 MELO3C023369 MELO3C023476
MELO3C023510 MELO3C023522 MELO3C023559 MELO3C023609 MELO3C023626 MELO3C023637 MELO3C023650 MELO3C023664 MELO3C023746 MELO3C023767 MELO3C023769 MELO3C023808 MELO3C023809 MELO3C023830 MELO3C023860 MELO3C023911 MELO3C023948 MELO3C024042 MELO3C024077 MELO3C024125 MELO3C024329 MELO3C024331 MELO3C024343 MELO3C024535 MELO3C024624
MELO3C024638 MELO3C024673 MELO3C024690 MELO3C024746 MELO3C024748 MELO3C024754 MELO3C024757 MELO3C024842 MELO3C024849 MELO3C024902 MELO3C024904 MELO3C024956 MELO3C024992 MELO3C025050 MELO3C025082 MELO3C025113 MELO3C025217 MELO3C025268 MELO3C025442 MELO3C025504 MELO3C025566 MELO3C025740 MELO3C025815 MELO3C025847 MELO3C025850
MELO3C025874 MELO3C025899 MELO3C025933 MELO3C025939 MELO3C025941 MELO3C025973 MELO3C026212 MELO3C026320 MELO3C026321 MELO3C026359 MELO3C026360 MELO3C026421 MELO3C026427 MELO3C026475 MELO3C026538 MELO3C026577 MELO3C026600 MELO3C026608 MELO3C026701 MELO3C026705 MELO3C026727 MELO3C026801 MELO3C026862 MELO3C026865 MELO3C026937
MELO3C026942 MELO3C026951 MELO3C026996 MELO3C027020 MELO3C027028 MELO3C027075 MELO3C027086 MELO3C027145 MELO3C027210 MELO3C027247 MELO3C027296 MELO3C027416
